A KEGG organism pathway
Organism: Botrytis cinerea (gray mold) (Eukaryotes > Fungi > Ascomycetes > Leotiomycetes)
Projected from a reference pathway through KEGG orthologs, so not all of it need apply to this organism.

Reaction sequence 1
(1) alpha-D-Glucose => alpha-D-Glucose 6-phosphate. ATP + alpha-D-Glucose <=> ADP + alpha-D-Glucose 6-phosphate (R01786, EC 2.7.1.1). Catalysed by hexokinase: Bchxk (BCIN_11g05700), BCIN_01g09990, Bcglk (BCIN_09g04170).
(2) alpha-D-Glucose 6-phosphate <=> D-Fructose 6-phosphate (R13199, EC 5.3.1.9). Catalysed by glucose-6-phosphate isomerase: Bcpgi1 (BCIN_15g04970).
(3) D-Fructose 6-phosphate => D-Fructose 1,6-bisphosphate. ATP + D-Fructose 6-phosphate <=> ADP + D-Fructose 1,6-bisphosphate (R00756, EC 2.7.1.11). Catalysed by 6-phosphofructokinase 1: BCIN_08g06300.
(4) D-Fructose 1,6-bisphosphate <=> Glycerone phosphate + D-Glyceraldehyde 3-phosphate (R01068, EC 4.1.2.13). Catalysed by fructose-bisphosphate aldolase, class II: Bcfba1 (BCIN_11g03090), BCIN_07g03760.
(5) Glycerone phosphate <=> D-Glyceraldehyde 3-phosphate. D-Glyceraldehyde 3-phosphate <=> Glycerone phosphate (R01015, EC 5.3.1.1). Catalysed by triosephosphate isomerase (TIM): BCIN_08g05220.
(6) D-Glyceraldehyde 3-phosphate <=> 3-Phospho-D-glyceroyl phosphate. D-Glyceraldehyde 3-phosphate + Orthophosphate + NAD+ <=> 3-Phospho-D-glyceroyl phosphate + NADH + H+ (R01061, EC 1.2.1.12). Catalysed by glyceraldehyde 3-phosphate dehydrogenase (phosphorylating): BCIN_15g02120, BCIN_09g05560.
(7) 3-Phospho-D-glyceroyl phosphate <=> 3-Phospho-D-glycerate. ATP + 3-Phospho-D-glycerate <=> ADP + 3-Phospho-D-glyceroyl phosphate (R01512, EC 2.7.2.3). Catalysed by phosphoglycerate kinase: Bcpgk1 (BCIN_11g06240).
(8) 3-Phospho-D-glycerate <=> 2-Phospho-D-glycerate. 2-Phospho-D-glycerate <=> 3-Phospho-D-glycerate (R01518, EC 5.4.2.12). Catalysed by 2,3-bisphosphoglycerate-independent phosphoglycerate mutase: BCIN_02g06270.
(9) 2-Phospho-D-glycerate <=> Phosphoenolpyruvate. 2-Phospho-D-glycerate <=> Phosphoenolpyruvate + H2O (R00658, EC 4.2.1.11). Catalysed by enolase 1/2/3: BCIN_01g06450.
(10) Phosphoenolpyruvate => Pyruvate. ATP + Pyruvate <=> ADP + Phosphoenolpyruvate (R00200, EC 2.7.1.40). Catalysed by pyruvate kinase: Bcpic7 (BCIN_01g10100).

Reaction sequence 2
(1) Oxaloacetate => Phosphoenolpyruvate. ATP + Oxaloacetate <=> ADP + Phosphoenolpyruvate + CO2 (R00341, EC 4.1.1.49). Catalysed by phosphoenolpyruvate carboxykinase (ATP): Bcpck1 (BCIN_16g00630).
(2) Phosphoenolpyruvate <=> 2-Phospho-D-glycerate. Reaction R00658 (BCIN_01g06450), as in step 9 of reaction sequence 1.
(3) 2-Phospho-D-glycerate <=> 3-Phospho-D-glycerate. Reaction R01518 (BCIN_02g06270), as in step 8 of reaction sequence 1.
(4) 3-Phospho-D-glycerate <=> 3-Phospho-D-glyceroyl phosphate. Reaction R01512 (Bcpgk1), as in step 7 of reaction sequence 1.
(5) 3-Phospho-D-glyceroyl phosphate <=> D-Glyceraldehyde 3-phosphate. Reaction R01061 (BCIN_15g02120, BCIN_09g05560), as in step 6 of reaction sequence 1.
(6) D-Glyceraldehyde 3-phosphate <=> Glycerone phosphate. Reaction R01015 (BCIN_08g05220), as in step 5 of reaction sequence 1.
(7) Glycerone phosphate + D-Glyceraldehyde 3-phosphate <=> D-Fructose 1,6-bisphosphate. Reaction R01068 (Bcfba1, BCIN_07g03760), as in step 4 of reaction sequence 1.
(8) D-Fructose 1,6-bisphosphate => D-Fructose 6-phosphate. D-Fructose 1,6-bisphosphate + H2O <=> D-Fructose 6-phosphate + Orthophosphate (R00762, EC 3.1.3.11). Catalysed by fructose-1,6-bisphosphatase I: Bcfbp1 (BCIN_08g04730).

Reaction sequence 3
(1) Pyruvate + Thiamin diphosphate => 2-(alpha-Hydroxyethyl)thiamine diphosphate. Pyruvate + Thiamin diphosphate <=> 2-(alpha-Hydroxyethyl)thiamine diphosphate + CO2 (R00014, EC 1.2.4.1, 4.1.1.1). Catalysed by pyruvate dehydrogenase E1 component subunit alpha: BCIN_07g01890; pyruvate dehydrogenase E1 component subunit beta: Bcpdb1 (BCIN_08g04540); pyruvate decarboxylase: BCIN_02g06580.
(2) 2-(alpha-Hydroxyethyl)thiamine diphosphate + Enzyme N6-(lipoyl)lysine <=> [Dihydrolipoyllysine-residue acetyltransferase] S-acetyldihydrolipoyllysine + Thiamin diphosphate (R03270, EC 1.2.4.1). Catalysed by pyruvate dehydrogenase E1 component subunit alpha: BCIN_07g01890; pyruvate dehydrogenase E1 component subunit beta: Bcpdb1.
(3) [Dihydrolipoyllysine-residue acetyltransferase] S-acetyldihydrolipoyllysine <=> Acetyl-CoA + Enzyme N6-(dihydrolipoyl)lysine. Acetyl-CoA + Enzyme N6-(dihydrolipoyl)lysine <=> CoA + [Dihydrolipoyllysine-residue acetyltransferase] S-acetyldihydrolipoyllysine (R02569, EC 2.3.1.12). Catalysed by pyruvate dehydrogenase E2 component (dihydrolipoyllysine-residue acetyltransferase): Bclat1 (BCIN_12g05730).
Alternative to steps 1-3: Pyruvate => Acetyl-CoA. Pyruvate + CoA + NAD+ <=> Acetyl-CoA + CO2 + NADH + H+ (R00209, EC 1.2.1.104). Catalysed by pyruvate dehydrogenase E1 component subunit alpha: BCIN_07g01890; pyruvate dehydrogenase E1 component subunit beta: Bcpdb1; dihydrolipoyl dehydrogenase: BCIN_02g06400; pyruvate dehydrogenase E2 component (dihydrolipoyllysine-residue acetyltransferase): Bclat1.
(4) Enzyme N6-(dihydrolipoyl)lysine <=> Enzyme N6-(lipoyl)lysine. Enzyme N6-(dihydrolipoyl)lysine + NAD+ <=> Enzyme N6-(lipoyl)lysine + NADH + H+ (R07618, EC 1.8.1.4). Catalysed by dihydrolipoyl dehydrogenase: BCIN_02g06400.

Further reactions
alpha-D-Glucose <=> beta-D-Glucose (R01602, EC 5.1.3.3). Catalysed by aldose 1-epimerase: BCIN_02g07210, BCIN_04g04830.
beta-D-Glucose => beta-D-Glucose 6-phosphate. ATP + beta-D-Glucose <=> ADP + beta-D-Glucose 6-phosphate (R01600, EC 2.7.1.1). Catalysed by hexokinase: Bchxk, BCIN_01g09990, Bcglk.
alpha-D-Glucose 6-phosphate <=> beta-D-Glucose 6-phosphate (R02739, EC 5.1.3.15, 5.3.1.9). Catalysed by glucose-6-phosphate 1-epimerase: BCIN_01g07070; glucose-6-phosphate isomerase: Bcpgi1.
alpha-D-Glucose 6-phosphate <=> beta-D-Fructose 6-phosphate (R02740, EC 5.3.1.9). Catalysed by glucose-6-phosphate isomerase: Bcpgi1.
Acetate => Acetyl-CoA. ATP + Acetate + CoA <=> AMP + Diphosphate + Acetyl-CoA (R00235, EC 6.2.1.1). Catalysed by acetyl-CoA synthetase: BCIN_09g02790.
2-(alpha-Hydroxyethyl)thiamine diphosphate => Acetaldehyde. Acetaldehyde + Thiamin diphosphate <=> 2-(alpha-Hydroxyethyl)thiamine diphosphate (R00755, EC 4.1.1.1). Catalysed by pyruvate decarboxylase: BCIN_02g06580.
Acetaldehyde <=> Acetate. Acetaldehyde + NAD+ + H2O <=> Acetate + NADH + H+ (R00710, EC 1.2.1.3). Catalysed by aldehyde dehydrogenase (NAD+): BCIN_13g05810, BCIN_03g01130.
Ethanol <=> Acetaldehyde. Ethanol + NADP+ <=> Acetaldehyde + NADPH + H+ (R00746, EC 1.1.1.2). Catalysed by alcohol dehydrogenase (NADP+): BCIN_10g05550, BCIN_14g01580, BCIN_16g05190, BCIN_03g04540, BCIN_06g00400, BCIN_04g01370, BCIN_11g04790.
Ethanol <=> Acetaldehyde. Ethanol + NAD+ <=> Acetaldehyde + NADH + H+ (R00754, EC 1.1.1.1). Catalysed by S-(hydroxymethyl)glutathione dehydrogenase / alcohol dehydrogenase: Bcsfa1 (BCIN_14g01030); alcohol dehydrogenase, propanol-preferring: BCIN_13g05580, BCIN_01g02880, BCIN_01g02900.
D-Glucose 1-phosphate <=> alpha-D-Glucose 6-phosphate (R00959, EC 5.4.2.2). Catalysed by phosphoglucomutase: BCIN_11g02490.

This pathway is Glycolysis / Gluconeogenesis - Botrytis cinerea (gray mold).
KEGG pathway bfu00010
Class: Metabolism > Carbohydrate metabolism

Modules complete in this genome
Glycolysis, core module involving three-carbon compounds (M00002)
Gluconeogenesis, oxaloacetate => fructose-6P (M00003)
Glycolysis (Embden-Meyerhof pathway), glucose => pyruvate (M00001)
Pyruvate oxidation, pyruvate => acetyl-CoA (M00307)
